CTP biosynthesis via de novo pathway in Cycloclasticus zancles 78-ME

Class: Pyrimidine metabolism. Proteins placed by automatic annotation (unreviewed entries).

Sub-pathway: UDP from UMP (UMPK route)
Step 1 of 1: UMP kinase (EC 2.7.4.22). Genes: pyrH (CYCME_1586, S5T7Z6)
  UMP + ATP = UDP + ADP [RHEA:24400]

Sub-pathway: CTP from UDP
Step 2 of 2: CTP synthase (glutamine hydrolyzing) (EC 6.3.4.2). Genes: pyrG (CYCME_1570, S5TXK8)
  UTP + L-glutamine + ATP + H2O = CTP + L-glutamate + ADP + phosphate + 2 H(+) [RHEA:26426]
  UTP + NH4(+) + ATP = CTP + ADP + phosphate + 2 H(+) [RHEA:16597]
  L-glutamine + H2O = L-glutamate + NH4(+) [RHEA:15889]
